Fatty acid beta-oxidation in Usitatibacter palustris

Class: Lipid metabolism. Proteins placed by automatic annotation (unreviewed entries).

Member: long-chain-acyl-CoA dehydrogenase (EC 1.3.8.8); medium-chain acyl-CoA dehydrogenase (EC 1.3.8.7). Genes: fadE (DSM104440_00715, A0A6M4H5J9)
  a long-chain 2,3-saturated fatty acyl-CoA + oxidized [electron-transfer flavoprotein] + H(+) = a long-chain (2E)-enoyl-CoA + reduced [electron-transfer flavoprotein] [RHEA:17721]
  a medium-chain 2,3-saturated fatty acyl-CoA + oxidized [electron-transfer flavoprotein] + H(+) = a medium-chain (2E)-enoyl-CoA + reduced [electron-transfer flavoprotein] [RHEA:14477]
Member: 3-hydroxyacyl-CoA dehydrogenase (EC 1.1.1.35). Genes: fadJ_2 (DSM104440_00718, A0A6M4H321), fadN (DSM104440_00726, A0A6M4H605), fadJ_1 (DSM104440_00140, A0A6M4H631)
  a (3S)-3-hydroxyacyl-CoA + NAD(+) = a 3-oxoacyl-CoA + NADH + H(+) [RHEA:22432]
